L-histidine biosynthesis in Psychroserpens burtonensis

Class: Amino-acid biosynthesis. Proteins placed by automatic annotation (unreviewed entries).

Sub-pathway: L-histidine from 5-phospho-alpha-D-ribose 1-diphosphate
Step 1 of 9: ATP phosphoribosyltransferase (EC 2.4.2.17). Genes: hisG (ES692_00275, A0A5C7BFY4)
  1-(5-phospho-beta-D-ribosyl)-ATP + diphosphate = 5-phospho-alpha-D-ribose 1-diphosphate + ATP [RHEA:18473]
Step 3 of 9: phosphoribosyl-AMP cyclohydrolase (EC 3.5.4.19); phosphoribosyl-ATP diphosphatase (EC 3.6.1.31). Genes: hisI (ES692_00310, A0A5C7BB47)
  1-(5-phospho-beta-D-ribosyl)-5'-AMP + H2O = 1-(5-phospho-beta-D-ribosyl)-5-[(5-phospho-beta-D-ribosylamino)methylideneamino]imidazole-4-carboxamide [RHEA:20049]
  1-(5-phospho-beta-D-ribosyl)-ATP + H2O = 1-(5-phospho-beta-D-ribosyl)-5'-AMP + diphosphate + H(+) [RHEA:22828]
Step 4 of 9: 1-(5-phosphoribosyl)-5-[(5-phosphoribosylamino)methylideneamino]imidazole-4-carboxamide isomerase (EC 5.3.1.16). Genes: hisA (ES692_00300, A0A5C7BCW4)
  1-(5-phospho-beta-D-ribosyl)-5-[(5-phospho-beta-D-ribosylamino)methylideneamino]imidazole-4-carboxamide = 5-[(5-phospho-1-deoxy-D-ribulos-1-ylimino)methylamino]-1-(5-phospho-beta-D-ribosyl)imidazole-4-carboxamide [RHEA:15469]
Step 5 of 9: imidazole glycerol-phosphate synthase (EC 4.3.2.10). Genes: hisF (ES692_00305, A0A5C7BJG5)
  5-[(5-phospho-1-deoxy-D-ribulos-1-ylimino)methylamino]-1-(5-phospho-beta-D-ribosyl)imidazole-4-carboxamide + L-glutamine = D-erythro-1-(imidazol-4-yl)glycerol 3-phosphate + 5-amino-1-(5-phospho-beta-D-ribosyl)imidazole-4-carboxamide + L-glutamate + H(+) [RHEA:24793]
Step 5 of 9: imidazole glycerol-phosphate synthase (EC 4.3.2.10); glutaminase (EC 3.5.1.2). Genes: hisH (ES692_00295, A0A5C7BED2)
  5-[(5-phospho-1-deoxy-D-ribulos-1-ylimino)methylamino]-1-(5-phospho-beta-D-ribosyl)imidazole-4-carboxamide + L-glutamine = D-erythro-1-(imidazol-4-yl)glycerol 3-phosphate + 5-amino-1-(5-phospho-beta-D-ribosyl)imidazole-4-carboxamide + L-glutamate + H(+) [RHEA:24793]
  L-glutamine + H2O = L-glutamate + NH4(+) [RHEA:15889]
Step 6 of 9: imidazoleglycerol-phosphate dehydratase (EC 4.2.1.19); histidinol-phosphatase (EC 3.1.3.15). Genes: hisB (ES692_00290, A0A5C7BKS4)
  D-erythro-1-(imidazol-4-yl)glycerol 3-phosphate = 3-(imidazol-4-yl)-2-oxopropyl phosphate + H2O [RHEA:11040]
  L-histidinol phosphate + H2O = L-histidinol + phosphate [RHEA:14465]
Step 7 of 9: histidinol-phosphate transaminase (EC 2.6.1.9). Genes: hisC (ES692_00285, A0A5C7BE05)
  L-histidinol phosphate + 2-oxoglutarate = 3-(imidazol-4-yl)-2-oxopropyl phosphate + L-glutamate [RHEA:23744]
Step 9 of 9: histidinol dehydrogenase (EC 1.1.1.23). Genes: hisD (ES692_00280, A0A5C7BBT3)
  L-histidinol + 2 NAD(+) + H2O = L-histidine + 2 NADH + 3 H(+) [RHEA:20641]
